Lipoprotein biosynthesis (signal peptide cleavage) in Polynucleobacter brandtiae

Class: Protein modification. Proteins placed by automatic annotation (unreviewed entries).

Other members. Genes: lspA (B0G85_1315, A0A2M8VPW1)
